L-histidine degradation into L-glutamate in Vireo altiloquus

Class: Amino-acid degradation. Proteins placed by automatic annotation (unreviewed entries).

Sub-pathway: N-formimidoyl-L-glutamate from L-histidine
Step 3 of 3: imidazolonepropionase (EC 3.5.2.7). Genes: Amdhd1 (VIRALT_R14275, A0A7K5KTN2)
  4-imidazolone-5-propanoate + H2O = N-formimidoyl-L-glutamate [RHEA:23660]

Not placed at a step:
Other members. Genes: Ftcd (VIRALT_R03000, A0A7K5KN69)
